EMBL GEMs Pseudoruegeria aquimaris CECT 7680: Phosphate and sulfur
Organism: Pseudoruegeria aquimaris CECT 7680
3 reactions and 1 gene.
The model file names no subsystems; reactions are grouped by the subsystem or pathway that their identifiers have in BiGG, VMH, KEGG or MetaCyc, so a group may be only a fragment of its pathway.

1. FmnRD dependent monooxygenase  methanesulfonate
   Methanesulfonate + O2 + Flavin mononucleotide reduced => Formaldehyde + FMN + H+ + H2O + Sulfite  (cytosol)
   Genes: WP_085868110.1

2. FMN dependent monooxygenase  hexanesulfonate
   O2 + Flavin mononucleotide reduced + Hexanesulfonate => FMN + H+ + H2O + Sulfite + Hexanal  (cytosol)
   Genes: WP_085868110.1

3. FMN dependent monooxygenase  taurine
   O2 + Taurine + Flavin mononucleotide reduced => FMN + H+ + H2O + Sulfite + Aminoacetaldehyde  (cytosol)
   Genes: WP_085868110.1